Organism: Rattus norvegicus (translated from human by orthology)

Regulation collected from pathway and interaction resources:
Binding partners, no direction known: Lnx1 [HuRI, IntAct; PMID 25416956, 32296183]; Ndc80 [HINT, HuRI, IntAct; PMID 33961781, 25416956, 29892012, 32296183]

Target: Rufy4
Identifier: F1M513